Pyridoxal 5'-phosphate salvage in Mycobacterium lacus

Class: Cofactor metabolism. Proteins placed by automatic annotation (unreviewed entries).

Sub-pathway: pyridoxal 5'-phosphate from pyridoxine 5'-phosphate
Step 1 of 1: pyridoxal 5'-phosphate synthase (EC 1.4.3.5). Genes: pdxH (MLAC_03810, A0A1X1YV38)
  pyridoxine 5'-phosphate + O2 = pyridoxal 5'-phosphate + H2O2 [RHEA:15149]
  pyridoxamine 5'-phosphate + O2 + H2O = pyridoxal 5'-phosphate + H2O2 + NH4(+) [RHEA:15817]
